MapMan bin: Protein biosynthesis > aminoacyl-tRNA synthetase activities > isoleucine-tRNA ligase
Species: Secale cereale
Database: MapMan bin assignment (PLAZA 5.0)
Identifier: 17.2.11
Parent bin: Protein biosynthesis > aminoacyl-tRNA synthetase activities

Genes assigned to this bin (4):
GWHGASIY033556 GWHGASIY032755 GWHGASIY035892 GWHGASIY029390
